LPS O-antigen biosynthesis in Photobacterium indicum

Class: Bacterial outer membrane biogenesis. Proteins placed by automatic annotation (unreviewed entries).

Member: dTDP-4-dehydrorhamnose reductase (EC 1.1.1.133). Genes: rfbD (C9J47_13455, A0A2T3L7X8)
  dTDP-beta-L-rhamnose + NADP(+) = dTDP-4-dehydro-beta-L-rhamnose + NADPH + H(+) [RHEA:21796]
Member: UDP-N-acetylglucosamine--undecaprenyl-phosphate N-acetylglucosaminephosphotransferase (EC 2.7.8.33). Genes: wecA (C9J47_13360, A0A2T3L7W2), wecA (C9J47_13375, A0A2T3L7W5), wecA (C9J47_13365, A0A2T3L8E6)
  di-trans,octa-cis-undecaprenyl phosphate + UDP-N-acetyl-alpha-D-glucosamine = N-acetyl-alpha-D-glucosaminyl-di-trans,octa-cis-undecaprenyl diphosphate + UMP [RHEA:28090]
